Cell cycle organisation > mitosis and meiosis > meiotic recombination > meiotic crossover > class II interference-insensitive crossover pathway > MUS81-dependent pathway
Capsicum annuum, MapMan bin assignment (PLAZA 5.0)

Identifier: 13.3.5.5.2.1
Parent bin: Cell cycle organisation > mitosis and meiosis > meiotic recombination > meiotic crossover > class II interference-insensitive crossover pathway
Child terms with annotated genes: Cell cycle organisation > mitosis and meiosis > meiotic recombination > meiotic crossover > class II interference-insensitive crossover pathway > MUS81-dependent pathway > MUS81-EME1 Holliday junction cleavage heterodimer (2)

Cell cycle organisation > mitosis and meiosis > meiotic recombination > meiotic crossover > class II interference-insensitive crossover pathway > MUS81-dependent pathway > MUS81-EME1 Holliday junction cleavage heterodimer (2):
- CAN.G410.46
- CAN.G860.4
